# Arginine and proline metabolism - Thermococcus celer
KEGG pathway tce00330
Organism: Thermococcus celer (Prokaryotes > Archaea > Methanobacteriota > Thermococcus)
The steps and any description are KEGG's general ones. This genome's genes are matched to them by orthology.
Only part of this genome's gene assignments is listed here.
Class: Metabolism > Amino acid metabolism

## Polyamine biosynthesis, arginine => agmatine => putrescine => spermidine (module M00133, complete in this genome)
1. L-Arginine => Agmatine. L-Arginine <=> Agmatine + CO2 (R00566, EC 4.1.1.19). Catalysed by arginine decarboxylase: A3L02_04770.
2. Agmatine => Putrescine. Agmatine + H2O <=> Putrescine + Urea (R01157, EC 3.5.3.11). Catalysed by agmatinase: A3L02_00190, A3L02_09225.
3. New starting compound: S-Adenosyl-L-methionine => S-Adenosylmethioninamine. S-Adenosyl-L-methionine + H+ <=> S-Adenosylmethioninamine + CO2 (R00178, EC 4.1.1.50). Catalysed by S-adenosylmethionine decarboxylase: A3L02_06270.
4. S-Adenosylmethioninamine + Putrescine => Spermidine. S-Adenosylmethioninamine + Putrescine <=> 5'-Methylthioadenosine + Spermidine (R01920, EC 2.5.1.16). Catalysed by spermidine synthase: A3L02_04760.

## Further reactions
  (S)-1-Pyrroline-5-carboxylate <=> L-Proline. L-Proline + NADP+ <=> (S)-1-Pyrroline-5-carboxylate + NADPH + H+ (R01251, EC 1.5.1.2). Catalysed by pyrroline-5-carboxylate reductase: A3L02_02970.
  (S)-1-Pyrroline-5-carboxylate <=> L-Proline. L-Proline + NAD+ <=> (S)-1-Pyrroline-5-carboxylate + NADH + H+ (R01248, EC 1.5.1.2). Catalysed by pyrroline-5-carboxylate reductase: A3L02_02970.
  Creatinine <=> Creatine. Creatinine + H2O <=> Creatine (R01884, EC 3.5.2.10). Catalysed by creatinine amidohydrolase: A3L02_04650.
  L-1-Pyrroline-3-hydroxy-5-carboxylate => Hydroxyproline. Hydroxyproline + NAD+ <=> L-1-Pyrroline-3-hydroxy-5-carboxylate + NADH + H+ (R03291, EC 1.5.1.2). Catalysed by pyrroline-5-carboxylate reductase: A3L02_02970.
  L-1-Pyrroline-3-hydroxy-5-carboxylate => Hydroxyproline. Hydroxyproline + NADP+ <=> L-1-Pyrroline-3-hydroxy-5-carboxylate + NADPH + H+ (R03293, EC 1.5.1.2). Catalysed by pyrroline-5-carboxylate reductase: A3L02_02970.
  L-erythro-4-Hydroxyglutamate => (4R)-4-Hydroxy-2-oxoglutarate. L-erythro-4-Hydroxyglutamate + 2-Oxoglutarate <=> (4R)-4-Hydroxy-2-oxoglutarate + L-Glutamate (R05052, EC 2.6.1.1). Catalysed by aspartate aminotransferase: A3L02_04745, A3L02_05740.

## Modules complete in this genome
  Polyamine biosynthesis, arginine => agmatine => putrescine => spermidine (M00133)
